Carbohydrate-active enzymes of one genome, by CAZy family (locus or protein name [GenBank protein]).
Glycoside Hydrolases (GH) in 3 proteins; GlycosylTransferases (GT) in 24 proteins; Carbohydrate Esterases (CE) in 1 proteins; Carbohydrate-Binding Modules (CBM) in 2 proteins

GH23 (1): RB95_03960 [ALW46871.1]
GH23+CBM50 (1): RB95_03195 [ALW45896.1]
GHnc (1): RB95_07255 [ALW46641.1]
GT2 (5): RB95_05385 [ALW46291.1]; RB95_05420 [ALW46298.1]; RB95_05490 [ALW46311.1]; RB95_06835 [ALW46563.1]; RB95_05455 [ALW46304.1]
GT2+CBM47 (1): RB95_06820 [ALW46561.1]
GT4 (3): RB95_05380 [ALW46290.1]; RB95_05390 [ALW46292.1]; RB95_05370 [ALW46288.1]
GT9 (2): RB95_05495 [ALW46312.1]; RB95_05410 [ALW46296.1]
GT19 (1): RB95_01555 [ALW45589.1]
GT25 (1): RB95_05475 [ALW46308.1]
GT28 (1): RB95_04955 [ALW46208.1]
GT30 (1): RB95_03360 [ALW45928.1]
GT51 (1): RB95_02575 [ALW45778.1]
GT66 (1): RB95_05375 [ALW46289.1]
GT82 (1): RB95_05470 [ALW46307.1]
GT107+GT107 (1): RB95_06670 [ALW46537.1]
GT119 (2): RB95_06160 [ALW46441.1]; RB95_04950 [ALW46207.1]
GTnc (3): RB95_05480 [ALW46309.1]; RB95_06840 [ALW46564.1]; RB95_06270 [ALW46461.1]
CE11 (1): RB95_00470 [ALW45396.1]

This is Campylobacter jejuni CJ677CC008.